MapMan bin: RNA processing > RNA modification > dihydrouridylation > tRNA dihydrouridine synthase
Species: Petunia axillaris
Database: MapMan bin assignment (PLAZA 5.0)
Identifier: 16.5.4.1
Parent bin: RNA processing > RNA modification > dihydrouridylation

Genes assigned to this bin (5):
Peaxi162Scf00365g00413, Peaxi162Scf00362g11100, Peaxi162Scf00549g00221, Peaxi162Scf00953g00417, Peaxi162Scf00413g00053
